Propanoyl-CoA degradation in Tritonibacter multivorans

Class: Metabolic intermediate metabolism. Proteins placed by automatic annotation (unreviewed entries).

Sub-pathway: succinyl-CoA from propanoyl-CoA
Step 1 of 3: propionyl-CoA carboxylase (EC 6.4.1.3). Genes: accA1_2 (TRM7557_03227, A0A0P1GGM4)
  propanoyl-CoA + hydrogencarbonate + ATP = (S)-methylmalonyl-CoA + ADP + phosphate + H(+) [RHEA:23720]
